MapMan bin: Coenzyme metabolism > NAD/NADP biosynthesis > Preiss-Handler salvage pathway
Species: Oryza sativa ssp. japonica
Database: MapMan bin assignment (PLAZA 5.0)
Identifier: 7.9.2
Parent bin: Coenzyme metabolism > NAD/NADP biosynthesis
Child terms with annotated genes: Coenzyme metabolism > NAD/NADP biosynthesis > Preiss-Handler salvage pathway > nicotinamidase (NIC) (2); Coenzyme metabolism > NAD/NADP biosynthesis > Preiss-Handler salvage pathway > nicotinate phosphoribosyltransferase (NAPRT) (2)

Coenzyme metabolism > NAD/NADP biosynthesis > Preiss-Handler salvage pathway > nicotinamidase (NIC) (2):
- LOC107277663 (nicotinamidase 2)
- LOC4329929 (nicotinamidase 1)

Coenzyme metabolism > NAD/NADP biosynthesis > Preiss-Handler salvage pathway > nicotinate phosphoribosyltransferase (NAPRT) (2):
- LOC4334711 (nicotinate phosphoribosyltransferase 1)
- LOC4335862 (nicotinate phosphoribosyltransferase 2)
